One subsystem of AGORA2 Staphylococcus arlettae CVD059, a genome-scale metabolic model of Staphylococcus arlettae CVD059, version 2.01: 5 reactions and 10 genes.

1. 3, 4-Dihydroxyphenylethyleneglycol:NAD+ Oxidoreductase, EC 1.1.1.1
   3,4-Dihydroxymandelaldehyde + H+ + NADH <=> 3,4-Dihydroxyphenylethyleneglycol + NAD+  (cytosol)
   Genes: g.25560.CDS.237 or g.25560.CDS.267

2. 2-oxo-hept-3-ene-1,7-dioate hydratase, EC 4.2.1.-
   2-Oxohept-3-ene-1,7-dioate + H2O => 2,4-Dihydroxyhept-2-enedioate  (cytosol)
   Genes: g.25560.CDS.843

3. prephenate dehydrogenase, EC 1.3.1.12
   NAD+ + Prephenate => 3-(4-hydroxyphenyl)pyruvate + CO2 + NADH  (cytosol)
   Genes: 1212545.3.2400_15.peg

4. Tyrosine Transaminase, EC 2.6.1.1, 2.6.1.5, 2.6.1.57, 2.6.1.9
   2-Oxoglutarate + L-tyrosine <=> 3-(4-hydroxyphenyl)pyruvate + L-glutamate  (cytosol)
   Genes: 1212545.3.102_17.peg or 1212545.3.1259_20.peg or 1212545.3.352_21.peg or 1212545.3.760_21.peg or 1212545.3.858_21.peg

5. PrephenateNADP+ oxidoreductase(decarboxylating), EC 1.3.1.13
   NADP+ + Prephenate => 3-(4-hydroxyphenyl)pyruvate + CO2 + NADPH  (cytosol)
   Genes: g.25560.CDS.2489

Genes: g.25560.CDS.237, g.25560.CDS.267, g.25560.CDS.843, 1212545.3.2400_15.peg, g.25560.CDS.2489, 1212545.3.102_17.peg, 1212545.3.1259_20.peg, 1212545.3.352_21.peg, 1212545.3.760_21.peg, 1212545.3.858_21.peg

Subsystem: Tyrosine metabolism